L-histidine biosynthesis in Deminuibacter soli

Class: Amino-acid biosynthesis. Proteins placed by automatic annotation (unreviewed entries).

Sub-pathway: L-histidine from 5-phospho-alpha-D-ribose 1-diphosphate
Step 1 of 9: ATP phosphoribosyltransferase (EC 2.4.2.17). Genes: hisG (DXN05_09460, A0A3E1NM18)
  1-(5-phospho-beta-D-ribosyl)-ATP + diphosphate = 5-phospho-alpha-D-ribose 1-diphosphate + ATP [RHEA:18473]
Step 3 of 9: phosphoribosyl-AMP cyclohydrolase (EC 3.5.4.19); phosphoribosyl-ATP diphosphatase (EC 3.6.1.31). Genes: hisI (DXN05_09550, A0A3E1NMF9)
  1-(5-phospho-beta-D-ribosyl)-5'-AMP + H2O = 1-(5-phospho-beta-D-ribosyl)-5-[(5-phospho-beta-D-ribosylamino)methylideneamino]imidazole-4-carboxamide [RHEA:20049]
  1-(5-phospho-beta-D-ribosyl)-ATP + H2O = 1-(5-phospho-beta-D-ribosyl)-5'-AMP + diphosphate + H(+) [RHEA:22828]
Step 4 of 9: 1-(5-phosphoribosyl)-5-[(5-phosphoribosylamino)methylideneamino]imidazole-4-carboxamide isomerase (EC 5.3.1.16). Genes: hisA (DXN05_09540, A0A3E1NM29)
  1-(5-phospho-beta-D-ribosyl)-5-[(5-phospho-beta-D-ribosylamino)methylideneamino]imidazole-4-carboxamide = 5-[(5-phospho-1-deoxy-D-ribulos-1-ylimino)methylamino]-1-(5-phospho-beta-D-ribosyl)imidazole-4-carboxamide [RHEA:15469]
Step 5 of 9: imidazole glycerol-phosphate synthase (EC 4.3.2.10). Genes: hisF (DXN05_09545, A0A3E1NM71)
  5-[(5-phospho-1-deoxy-D-ribulos-1-ylimino)methylamino]-1-(5-phospho-beta-D-ribosyl)imidazole-4-carboxamide + L-glutamine = D-erythro-1-(imidazol-4-yl)glycerol 3-phosphate + 5-amino-1-(5-phospho-beta-D-ribosyl)imidazole-4-carboxamide + L-glutamate + H(+) [RHEA:24793]
Step 5 of 9: imidazole glycerol-phosphate synthase (EC 4.3.2.10); glutaminase (EC 3.5.1.2). Genes: hisH (DXN05_09530, A0A3E1NMD8)
  5-[(5-phospho-1-deoxy-D-ribulos-1-ylimino)methylamino]-1-(5-phospho-beta-D-ribosyl)imidazole-4-carboxamide + L-glutamine = D-erythro-1-(imidazol-4-yl)glycerol 3-phosphate + 5-amino-1-(5-phospho-beta-D-ribosyl)imidazole-4-carboxamide + L-glutamate + H(+) [RHEA:24793]
  L-glutamine + H2O = L-glutamate + NH4(+) [RHEA:15889]
Step 6 of 9: imidazoleglycerol-phosphate dehydratase (EC 4.2.1.19); histidinol-phosphatase (EC 3.1.3.15). Genes: hisB (DXN05_09485, A0A3E1NM26)
  D-erythro-1-(imidazol-4-yl)glycerol 3-phosphate = 3-(imidazol-4-yl)-2-oxopropyl phosphate + H2O [RHEA:11040]
  L-histidinol phosphate + H2O = L-histidinol + phosphate [RHEA:14465]
Step 7 of 9: histidinol-phosphate transaminase (EC 2.6.1.9). Genes: hisC (DXN05_09470, A0A3E1NM37)
  L-histidinol phosphate + 2-oxoglutarate = 3-(imidazol-4-yl)-2-oxopropyl phosphate + L-glutamate [RHEA:23744]
Step 9 of 9: histidinol dehydrogenase (EC 1.1.1.23). Genes: hisD (DXN05_09465, A0A3E1NM45)
  L-histidinol + 2 NAD(+) + H2O = L-histidine + 2 NADH + 3 H(+) [RHEA:20641]
